Fatty acid beta-oxidation in Arthrobacter pigmenti

Class: Lipid metabolism. Proteins placed by automatic annotation (unreviewed entries).

Member: 3-hydroxyacyl-CoA dehydrogenase (EC 1.1.1.35). Genes: BJ994_001562 (A0A846RTV9)
  a (3S)-3-hydroxyacyl-CoA + NAD(+) = a 3-oxoacyl-CoA + NADH + H(+) [RHEA:22432]
